EMBL GEMs Buchnera aphidicola Diuraphis noxia: Cysteine Metabolism
Organism: Buchnera aphidicola Diuraphis noxia
12 reactions and 13 genes.
The model file names no subsystems; reactions are grouped by the subsystem or pathway that their identifiers have in BiGG, VMH, KEGG or MetaCyc, so a group may be only a fragment of its pathway.

reaction | equation | compartment | EC | gene rule | PMID
AMPTASECG: Alanyl aminopeptidase (cys-gly) | Cys-Gly + H2O => L-Cysteine + Glycine | cytosol | 3.4.13.18 | WP_075433394.1 or WP_075433592.1 | -
CYSDSF: Cysteine desulfurase | L-Cysteine => L-Alanine + Sulfur | cytosol | - | WP_075433592.1 | -
SADT2: Sulfate adenyltransferase | ATP + GTP + H2O + Sulfate => Adenosine 5'-phosphosulfate + GDP + Phosphate + Diphosphate | cytosol | 2.7.7.4 | WP_075433530.1 | -
ADSK: Adenylyl-sulfate kinase | Adenosine 5'-phosphosulfate + ATP => ADP + H+ + 3'-Phosphoadenylyl sulfate | cytosol | 2.7.1.25 | WP_075433443.1 | -
PAPSR: Phosphoadenylyl-sulfate reductase (thioredoxin) | 3'-Phosphoadenylyl sulfate + Reduced thioredoxin => 2 H+ + Adenosine 3',5'-bisphosphate + Sulfite + Oxidized thioredoxin | cytosol | 1.8.4.8 | WP_075433446.1 or WP_075433588.1 or (WP_075433446.1 and WP_075433588.1) | -
BPNT: 3',5'-bisphosphate nucleotidase | H2O + Adenosine 3',5'-bisphosphate => AMP + Phosphate | cytosol | 3.1.3.7 | WP_075433559.1 | -
SULR: Sulfite reductase  NADPH2 | 5 H+ + 3 NADPH + Sulfite => 3 H2O + Hydrogen sulfide + 3 NADP+ | cytosol | 1.8.1.2 | WP_075433447.1 and WP_075433448.1 | -
CYSS: Cysteine synthase | O-Acetyl-L-serine + Hydrogen sulfide => Acetate + L-Cysteine + H+ | cytosol | 2.5.1.65 | WP_075433134.1 | -
PAPSR2: Phosphoadenylyl-sulfate reductase (glutaredoxin) | Glutaredoxin (reduced) + 3'-Phosphoadenylyl sulfate => Glutaredoxin (oxidized) + 2 H+ + Adenosine 3',5'-bisphosphate + Sulfite | cytosol | 1.8.4.8 | WP_075433238.1 or WP_075433446.1 or (WP_075433238.1 and WP_075433446.1) | -
SERAT: Serine O-acetyltransferase | Acetyl-CoA + L-Serine <=> O-Acetyl-L-serine + CoA | cytosol | 2.3.1.30 | WP_075433122.1 | -
SLCYSS: O-acetyl-L-serine sulfhydrylase | O-Acetyl-L-serine + Thiosulfate => Acetate + S-Sulfo-L-cysteine | cytosol | 2.5.1.47 | WP_075433141.1 | -
SCYSSL: S-sulfo-L-cysteine sulfite lyase | 2 Reduced glutathione + S-Sulfo-L-cysteine => L-Cysteine + Oxidized glutathione + H+ + Sulfite | cytosol | - | - | -